Archaella in Nanobdella aerobiophila

Genome GCF_023169545.1 (Other_Archaea); 5 of 14 orthologous groups present.

- ArlA, Archaellin (archaeal flagellin) ArlA/FlaB (COG1681): MJ2HA_RS02215 (WP_258392925.1, 283 aa), MJ2HA_RS02240 (WP_258392929.1, 196 aa)
- ArlJ, Archaellum membrane component ArlJ/FlaJ (COG1955): MJ2HA_RS02135 (WP_258392911.1, 421 aa), MJ2HA_RS02140 (WP_258392912.1, 281 aa), MJ2HA_RS02525 (WP_258392978.1, 668 aa), MJ2HA_RS02620 (WP_258392997.1, 550 aa), MJ2HA_RS03445 (WP_258393151.1, 277 aa), MJ2HA_RS03610 (WP_258393183.1, 459 aa)
- ArlH, Archaellum ATP-binding component ArlH/FlaH (COG2874): MJ2HA_RS00990 (WP_258393407.1, 234 aa)
- ArlD, Archaellum component ArlD/ArlE/FlaD/FlaE (COG3351): MJ2HA_RS00980 (WP_258393405.1, 244 aa)
- ArlF, Archaellum component ArlF, ArlF/FlaF/FlaG flagellin family (COG3353): MJ2HA_RS03790 (WP_258393215.1, 159 aa), MJ2HA_RS03795 (WP_258393216.1, 148 aa)
Not found in this genome: ArlC (COG3352), ArlG (COG3354), AbfR1 (COG3355), ArnR (COG4742), ArlK (COG6082), ArlX (COG6090), CheF (COG2469), EarA (COG3373), TbsP (COG6084)
